Urea cycle in Albidovulum denitrificans

Class: Nitrogen metabolism. Proteins placed by automatic annotation (unreviewed entries).

Sub-pathway: L-ornithine and urea from L-arginine
Step 1 of 1: arginase (EC 3.5.3.1). Genes: LX70_00167 (A0A2S8SC34)
  L-arginine + H2O = urea + L-ornithine [RHEA:20569]
